Miscellaneous in Eggerthella lenta 28B
Subsystem of AGORA2 Eggerthella lenta 28B, a genome-scale metabolic model of Eggerthella lenta 28B, version 2.01. It holds 8 reactions and 10 genes.

1. cyclic 2,3-diphosphoglycerate synthase
   2,3-bisphosphonato-D-glycerate(5-) + ATP + H+ ⇌ ADP + Cyclic 2,3-bisphospho-D-glycerate + phosphate  (cytosol)
   Genes: Eggerthella_lenta_28B.CDS.152 or Eggerthella_lenta_28B.CDS.152_CDS

2. D-Glyceraldehyde 3-phosphate phosphatase
   L-arginine + Glyceraldehyde 3-phosphate ⇌ H+ + L-N2-(2-Carboxyethyl)arginine + phosphate  (cytosol)
   Genes: Eggerthella_lenta_28B.CDS.1868_CDS or Eggerthella_lenta_28B.CDS.1868

3. Carboxylic Acid Dissociation, EC 4.2.1.1
   CO2 + H2O ⇌ H+ + Bicarbonate  (cytosol)
   Genes: Eggerthella_lenta_28B.CDS.1127_CDS or Eggerthella_lenta_28B.CDS.1127

4. alcohol:NAD+ oxidoreductase
   2-Hydroxymethylnaphthalene + NAD+ ⇌ 2-Naphthaldehyde + H+ + NADH  (cytosol)
   Genes: Eggerthella_lenta_28B.CDS.829 or Eggerthella_lenta_28B.CDS.829_CDS

5. alcohol:NAD+ oxidoreductase
   1-Hydroxymethylnaphthalene + NAD+ ⇌ 1-Naphthaldehyde + H+ + NADH  (cytosol)
   Genes: Eggerthella_lenta_28B.CDS.829 or Eggerthella_lenta_28B.CDS.829_CDS

6. primary_alcohol:NAD+ oxidoreductase
   Primary alcohol + NAD+ ⇌ Aldehyde + H+ + NADH  (cytosol)
   Genes: Eggerthella_lenta_28B.CDS.829_CDS or Eggerthella_lenta_28B.CDS.829

7. Peroxidase (Multiple Substrates), EC 1.11.1.21, 1.11.1.6, 1.11.1.7
   Hydrogen peroxide + methanol → formaldehyde + 2 H2O  (cytosol)
   Genes: Eggerthella_lenta_28B.CDS.3148_CDS or Eggerthella_lenta_28B.CDS.3148

8. Secondary_alcohol:NAD+ oxidoreductase
   Secondary alcohol + NAD+ ⇌ H+ + Ketone + NADH  (cytosol)
   Genes: Eggerthella_lenta_28B.CDS.829_CDS or Eggerthella_lenta_28B.CDS.829

Genes: Eggerthella_lenta_28B.CDS.152, Eggerthella_lenta_28B.CDS.152_CDS, Eggerthella_lenta_28B.CDS.1868_CDS, Eggerthella_lenta_28B.CDS.1868, Eggerthella_lenta_28B.CDS.1127_CDS, Eggerthella_lenta_28B.CDS.1127, Eggerthella_lenta_28B.CDS.829, Eggerthella_lenta_28B.CDS.829_CDS, Eggerthella_lenta_28B.CDS.3148_CDS, Eggerthella_lenta_28B.CDS.3148